Organism: Mus musculus (translated from human by orthology)
Evidence: text mining, prediction, high-throughput screens or automatic expansion of pathway diagrams; not curated as such by hand

Text-mined or predicted regulation:
Transcription factors without a cited paper, each regulates transcription of [this gene product]: Cebpa, Ctcf, E2f4, Ets1, Fos, Gata2, Spi1, Stat1 [PAZAR, DoRothEA confidence D]; Zbtb11 [ReMap, DoRothEA confidence D]

Target: Afg2b
Identifier: A0A7N9VSG0
Protein name: ATPase family gene 2 protein homolog B